Organism: Glycine max
Source: PlantRegMap
Method: promoter motif matches that lie in conserved elements or pass the FunTFBS conservation filter

Targets with a functional binding site (FunTFBS) (253):
Glyma.01G007300, Glyma.01G017600, Glyma.01G028900, Glyma.01G049000, Glyma.01G059300, Glyma.01G081700, Glyma.01G085500, Glyma.01G121600, Glyma.01G129300, Glyma.01G133600, Glyma.01G144200, Glyma.01G161100, Glyma.01G186200, Glyma.01G195200, Glyma.01G221000, Glyma.02G022200, Glyma.02G036300, Glyma.02G049400, Glyma.02G051000, Glyma.02G054900, Glyma.02G058500, Glyma.02G070000, Glyma.02G073600, Glyma.02G108300, Glyma.02G110300,
Glyma.02G159500, Glyma.02G166300, Glyma.02G186900, Glyma.02G205800, Glyma.02G213500, Glyma.02G215700, Glyma.02G217300, Glyma.02G242400, Glyma.02G244400, Glyma.02G253100, Glyma.02G254200, Glyma.02G279800, Glyma.02G309300, Glyma.03G006900, Glyma.03G012200, Glyma.03G017500, Glyma.03G017800, Glyma.03G020700, Glyma.03G040100, Glyma.03G046500, Glyma.03G047000, Glyma.03G069500, Glyma.03G114800, Glyma.03G191500, Glyma.03G233300,
Glyma.03G244200, Glyma.04G018500, Glyma.04G084700, Glyma.04G095400, Glyma.04G105900, Glyma.04G112800, Glyma.04G127100, Glyma.04G128800, Glyma.04G172100, Glyma.04G177500, Glyma.04G190000, Glyma.04G211600, Glyma.04G211700, Glyma.04G227700, Glyma.04G236200, Glyma.04G255500, Glyma.05G000400, Glyma.05G012000, Glyma.05G031700, Glyma.05G115500, Glyma.05G171600, Glyma.05G179700, Glyma.06G026900, Glyma.06G030800, Glyma.06G049700,
Glyma.06G128500, Glyma.06G137200, Glyma.06G137300, Glyma.06G145500, Glyma.06G158500, Glyma.06G188200, Glyma.06G198100, Glyma.06G302400, Glyma.06G318000, Glyma.06G324200, Glyma.07G007500, Glyma.07G018000, Glyma.07G025500, Glyma.07G027000, Glyma.07G045900, Glyma.07G057200, Glyma.07G072000, Glyma.07G089000, Glyma.07G134300, Glyma.07G144400, Glyma.07G149500, Glyma.07G161600, Glyma.07G170700, Glyma.07G203000, Glyma.07G214700,
Glyma.07G218300, Glyma.07G220400, Glyma.07G223600, Glyma.07G235400, Glyma.08G070600, Glyma.08G086700, Glyma.08G099000, Glyma.08G106300, Glyma.08G110500, Glyma.08G135600, Glyma.08G137300, Glyma.08G154300, Glyma.08G175700, Glyma.08G236600, Glyma.08G254500, Glyma.08G263200, Glyma.08G268600, Glyma.08G270600, Glyma.08G297600, Glyma.08G300900, Glyma.08G317600, Glyma.09G034500, Glyma.09G067000, Glyma.09G072600, Glyma.09G091800,
Glyma.09G109200, Glyma.09G110600, Glyma.09G137100, Glyma.09G139500, Glyma.09G142300, Glyma.09G150300, Glyma.09G182200, Glyma.09G236500, Glyma.10G023000, Glyma.10G054300, Glyma.10G055300, Glyma.10G058200, Glyma.10G059700, Glyma.10G087200, Glyma.10G090300, Glyma.10G090400, Glyma.10G106400, Glyma.10G143800, Glyma.10G198300, Glyma.10G211600, Glyma.10G224900, Glyma.10G240900, Glyma.10G245700, Glyma.10G256200, Glyma.11G000900,
Glyma.11G001100, Glyma.11G012500, Glyma.11G046100, Glyma.11G046200, Glyma.11G055700, Glyma.11G082700, Glyma.11G131400, Glyma.11G161000, Glyma.11G172300, Glyma.11G178700, Glyma.11G184600, Glyma.11G210800, Glyma.11G239600, Glyma.12G000800, Glyma.12G043300, Glyma.12G062500, Glyma.12G084100, Glyma.12G100600, Glyma.12G105700, Glyma.12G171500, Glyma.12G193400, Glyma.12G210900, Glyma.12G219300, Glyma.12G220600, Glyma.13G009600,
Glyma.13G032000, Glyma.13G045300, Glyma.13G110700, Glyma.13G140300, Glyma.13G147500, Glyma.13G150200, Glyma.13G164000, Glyma.13G173900, Glyma.13G196200, Glyma.13G256200, Glyma.13G282000, Glyma.13G286900, Glyma.13G295400, Glyma.13G320600, Glyma.13G344000, Glyma.13G355200, Glyma.14G004600, Glyma.14G007400, Glyma.14G009200, Glyma.14G046400, Glyma.14G057200, Glyma.14G067200, Glyma.14G106900, Glyma.14G159600, Glyma.14G162400,
Glyma.14G167100, Glyma.14G176600, Glyma.14G190900, Glyma.14G216400, Glyma.15G012200, Glyma.15G043200, Glyma.15G051200, Glyma.15G107300, Glyma.15G114300, Glyma.15G118500, Glyma.15G133700, Glyma.15G140700, Glyma.15G190500, Glyma.15G204900, Glyma.15G205900, Glyma.15G207800, Glyma.15G221000, Glyma.15G229300, Glyma.15G260400, Glyma.16G011600, Glyma.16G068200, Glyma.16G155000, Glyma.17G057000, Glyma.17G064100, Glyma.17G075800,
Glyma.17G087000, Glyma.17G104500, Glyma.17G106900, Glyma.17G116600, Glyma.17G209300, Glyma.17G236000, Glyma.18G050700, Glyma.18G060400, Glyma.18G109600, Glyma.18G148400, Glyma.18G162600, Glyma.18G177400, Glyma.18G202900, Glyma.18G220600, Glyma.18G292200, Glyma.19G027500, Glyma.19G068700, Glyma.19G069400, Glyma.19G076400, Glyma.19G081900, Glyma.19G132300, Glyma.19G193600, Glyma.19G218900, Glyma.20G016400, Glyma.20G100900,
Glyma.20G102800, Glyma.20G139700, Glyma.20G152600

Targets with a motif in a conserved element (1289):
Glyma.01G003900 Glyma.01G010400 Glyma.01G014700 Glyma.01G016800 Glyma.01G035300 Glyma.01G036400 Glyma.01G038800 Glyma.01G044600 Glyma.01G048700 Glyma.01G052800 Glyma.01G054400 Glyma.01G058300 Glyma.01G063400 Glyma.01G069000 Glyma.01G069200 Glyma.01G070300 Glyma.01G072500 Glyma.01G073400 Glyma.01G073600 Glyma.01G074800 Glyma.01G075200 Glyma.01G075700 Glyma.01G076100 Glyma.01G077100 Glyma.01G078600
Glyma.01G082000 Glyma.01G082200 Glyma.01G083200 Glyma.01G087500 Glyma.01G088000 Glyma.01G089500 Glyma.01G089800 Glyma.01G106000 Glyma.01G112800 Glyma.01G113900 Glyma.01G116400 Glyma.01G118500 Glyma.01G128700 Glyma.01G134100 Glyma.01G136800 Glyma.01G139600 Glyma.01G143700 Glyma.01G143800 Glyma.01G146500 Glyma.01G149100 Glyma.01G149800 Glyma.01G150300 Glyma.01G151700 Glyma.01G155100 Glyma.01G158300
Glyma.01G173400 Glyma.01G184900 Glyma.01G189100 Glyma.01G196600 Glyma.01G198500 Glyma.01G201700 Glyma.01G208800 Glyma.01G209300 Glyma.01G211500 Glyma.01G211700 Glyma.01G211900 Glyma.01G213000 Glyma.01G213200 Glyma.01G213500 Glyma.01G223500 Glyma.01G224600 Glyma.01G226000 Glyma.01G232400 Glyma.01G233900 Glyma.01G234000 Glyma.01G236900 Glyma.01G242700 Glyma.02G010000 Glyma.02G011200 Glyma.02G011300
Glyma.02G013100 Glyma.02G013900 Glyma.02G019100 Glyma.02G019200 Glyma.02G025900 Glyma.02G034600 Glyma.02G045000 Glyma.02G048700 Glyma.02G049900 Glyma.02G057400 Glyma.02G057600 Glyma.02G061100 Glyma.02G062700 Glyma.02G066700 Glyma.02G068100 Glyma.02G068200 Glyma.02G068500 Glyma.02G074300 Glyma.02G074800 Glyma.02G080000 Glyma.02G080300 Glyma.02G081300 Glyma.02G101400 Glyma.02G106400 Glyma.02G107100
Glyma.02G121400 Glyma.02G123800 Glyma.02G125300 Glyma.02G127300 Glyma.02G130200 Glyma.02G131100 Glyma.02G132000 Glyma.02G145300 Glyma.02G147900 Glyma.02G149500 Glyma.02G150900 Glyma.02G152000 Glyma.02G154400 Glyma.02G157500 Glyma.02G160700 Glyma.02G166400 Glyma.02G166600 Glyma.02G171300 Glyma.02G179000 Glyma.02G182300 Glyma.02G194100 Glyma.02G196500 Glyma.02G199700 Glyma.02G201400 Glyma.02G202600
Glyma.02G208400 Glyma.02G212200 Glyma.02G215300 Glyma.02G215400 Glyma.02G215900 Glyma.02G217100 Glyma.02G219400 Glyma.02G221000 Glyma.02G224400 Glyma.02G225100 Glyma.02G233600 Glyma.02G244600 Glyma.02G247000 Glyma.02G250900 Glyma.02G251000 Glyma.02G254400 Glyma.02G255000 Glyma.02G260100 Glyma.02G271300 Glyma.02G273800 Glyma.02G273900 Glyma.02G278400 Glyma.02G279400 Glyma.02G288000 Glyma.02G294000
Glyma.02G299700 Glyma.02G302000 Glyma.02G303800 Glyma.02G305000 Glyma.02G305300 Glyma.02G305800 Glyma.02G305900 Glyma.02G306500 Glyma.02G307300 Glyma.02G308000 Glyma.03G004300 Glyma.03G018800 Glyma.03G018900 Glyma.03G021300 Glyma.03G022400 Glyma.03G022800 Glyma.03G023100 Glyma.03G027400 Glyma.03G028900 Glyma.03G031800 Glyma.03G034300 Glyma.03G036400 Glyma.03G037700 Glyma.03G039700 Glyma.03G040000
Glyma.03G041600 Glyma.03G042000 Glyma.03G049500 Glyma.03G049800 Glyma.03G051200 Glyma.03G051900 Glyma.03G057200 Glyma.03G059300 Glyma.03G059700 Glyma.03G060700 Glyma.03G065800 Glyma.03G080100 Glyma.03G082000 Glyma.03G083000 Glyma.03G084500 Glyma.03G106400 Glyma.03G113900 Glyma.03G119000 Glyma.03G130000 Glyma.03G134500 Glyma.03G135700 Glyma.03G137000 Glyma.03G142500 Glyma.03G146900 Glyma.03G156400
Glyma.03G159400 Glyma.03G161900 Glyma.03G175300 Glyma.03G190400 Glyma.03G206200 Glyma.03G220000 Glyma.03G220100 Glyma.03G223000 Glyma.03G226300 Glyma.03G226400 Glyma.03G227000 Glyma.03G227100 Glyma.03G228800 Glyma.03G237200 Glyma.03G241200 Glyma.03G244100 Glyma.03G247400 Glyma.03G250100 Glyma.03G257500 Glyma.03G259000 Glyma.03G261800 Glyma.03G262900 Glyma.04G010500 Glyma.04G013400 Glyma.04G026800
Glyma.04G029100 Glyma.04G029900 Glyma.04G031300 Glyma.04G035200 Glyma.04G036400 Glyma.04G036700 Glyma.04G041800 Glyma.04G041900 Glyma.04G048100 Glyma.04G052200 Glyma.04G057800 Glyma.04G058700 Glyma.04G062700 Glyma.04G075500 Glyma.04G083300 Glyma.04G104500 Glyma.04G109600 Glyma.04G115300 Glyma.04G120900 Glyma.04G131500 Glyma.04G137300 Glyma.04G137400 Glyma.04G142900 Glyma.04G143600 Glyma.04G144300
Glyma.04G146900 Glyma.04G147000 Glyma.04G148500 Glyma.04G164300 Glyma.04G166200 Glyma.04G173100 Glyma.04G174500 Glyma.04G194400 Glyma.04G195500 Glyma.04G199400 Glyma.04G203100 Glyma.04G206200 Glyma.04G206800 Glyma.04G213900 Glyma.04G219400 Glyma.04G220600 Glyma.04G222400 Glyma.04G223400 Glyma.04G231900 Glyma.04G233800 Glyma.04G239500 Glyma.04G244200 Glyma.04G252800 Glyma.04G254400 Glyma.04G255600
Glyma.04G256100 Glyma.04G256300 Glyma.05G001300 Glyma.05G002400 Glyma.05G007100 Glyma.05G017600 Glyma.05G022900 Glyma.05G023300 Glyma.05G032400 Glyma.05G035200 Glyma.05G037300 Glyma.05G039900 Glyma.05G051700 Glyma.05G053900 Glyma.05G054200 Glyma.05G056300 Glyma.05G059200 Glyma.05G060600 Glyma.05G061900 Glyma.05G084500 Glyma.05G088600 Glyma.05G095900 Glyma.05G096600 Glyma.05G098800 Glyma.05G106900
Glyma.05G107400 Glyma.05G108900 Glyma.05G112100 Glyma.05G117800 Glyma.05G119500 Glyma.05G122500 Glyma.05G138600 Glyma.05G138700 Glyma.05G141700 Glyma.05G145600 Glyma.05G150200 Glyma.05G155300 Glyma.05G156700 Glyma.05G159500 Glyma.05G159900 Glyma.05G163400 Glyma.05G166100 Glyma.05G168100 Glyma.05G174400 Glyma.05G175400 Glyma.05G178600 Glyma.05G179400 Glyma.05G182100 Glyma.05G183000 Glyma.05G187300
Glyma.05G191300 Glyma.05G193300 Glyma.05G193900 Glyma.05G195900 Glyma.05G202700 Glyma.05G212500 Glyma.05G226100 Glyma.05G226200 Glyma.05G227500 Glyma.05G228000 Glyma.05G234200 Glyma.06G001100 Glyma.06G001600 Glyma.06G005900 Glyma.06G014000 Glyma.06G018700 Glyma.06G024100 Glyma.06G026700 Glyma.06G028900 Glyma.06G030500 Glyma.06G034300 Glyma.06G035000 Glyma.06G035600 Glyma.06G049400 Glyma.06G055600
Glyma.06G057800 Glyma.06G065300 Glyma.06G077800 Glyma.06G081700 Glyma.06G089600 Glyma.06G091700 Glyma.06G101700 Glyma.06G113000 Glyma.06G114900 Glyma.06G116000 Glyma.06G117700 Glyma.06G124300 Glyma.06G124400 Glyma.06G127800 Glyma.06G135700 Glyma.06G143000 Glyma.06G146500 Glyma.06G153200 Glyma.06G162400 Glyma.06G170600 Glyma.06G177800 Glyma.06G183200 Glyma.06G189300 Glyma.06G198200 Glyma.06G208200
Glyma.06G218600 Glyma.06G226600 Glyma.06G233500 Glyma.06G238900 Glyma.06G251200 Glyma.06G252400 Glyma.06G266900 Glyma.06G269100 Glyma.06G275200 Glyma.06G275600 Glyma.06G283600 Glyma.06G283900 Glyma.06G285600 Glyma.06G287900 Glyma.06G289800 Glyma.06G290000 Glyma.06G291500 Glyma.06G291600 Glyma.06G294500 Glyma.06G304400 Glyma.06G313300 Glyma.07G001100 Glyma.07G005200 Glyma.07G011200 Glyma.07G014400
Glyma.07G015300 Glyma.07G022900 Glyma.07G024400 Glyma.07G029300 Glyma.07G038200 Glyma.07G043200 Glyma.07G047000 Glyma.07G047600 Glyma.07G060400 Glyma.07G062800 Glyma.07G067600 Glyma.07G070000 Glyma.07G080300 Glyma.07G086100 Glyma.07G089300 Glyma.07G092000 Glyma.07G092400 Glyma.07G092500 Glyma.07G096600 Glyma.07G104800 Glyma.07G107100 Glyma.07G110400 Glyma.07G112800 Glyma.07G116400 Glyma.07G120100
Glyma.07G120200 Glyma.07G123100 Glyma.07G124700 Glyma.07G127400 Glyma.07G128000 Glyma.07G128400 Glyma.07G129000 Glyma.07G133700 Glyma.07G133800 Glyma.07G150400 Glyma.07G150600 Glyma.07G151600 Glyma.07G161700 Glyma.07G162600 Glyma.07G172100 Glyma.07G173100 Glyma.07G177200 Glyma.07G185600 Glyma.07G193900 Glyma.07G198900 Glyma.07G215200 Glyma.07G216000 Glyma.07G229700 Glyma.07G243000 Glyma.07G250400
Glyma.07G258100 Glyma.07G260800 Glyma.07G271600 Glyma.07G272900 Glyma.08G001600 Glyma.08G003500 Glyma.08G006200 Glyma.08G008500 Glyma.08G010000 Glyma.08G021800 Glyma.08G022700 Glyma.08G029700 Glyma.08G034000 Glyma.08G034900 Glyma.08G041500 Glyma.08G051000 Glyma.08G063200 Glyma.08G078000 Glyma.08G081900 Glyma.08G087300 Glyma.08G093800 Glyma.08G095200 Glyma.08G097500 Glyma.08G102400 Glyma.08G113200
Glyma.08G117100 Glyma.08G124800 Glyma.08G126500 Glyma.08G127700 Glyma.08G136400 Glyma.08G138700 Glyma.08G139000 Glyma.08G139100 Glyma.08G139800 Glyma.08G145600 Glyma.08G156600 Glyma.08G160400 Glyma.08G164200 Glyma.08G165900 Glyma.08G187400 Glyma.08G190900 Glyma.08G194200 Glyma.08G196400 Glyma.08G206600 Glyma.08G207500 Glyma.08G208900 Glyma.08G211700 Glyma.08G214500 Glyma.08G220000 Glyma.08G220600
Glyma.08G222500 Glyma.08G224700 Glyma.08G226900 Glyma.08G232600 Glyma.08G232900 Glyma.08G233000 Glyma.08G233800 Glyma.08G235500 Glyma.08G236700 Glyma.08G237500 Glyma.08G256500 Glyma.08G259500 Glyma.08G265700 Glyma.08G276500 Glyma.08G277600 Glyma.08G279600 Glyma.08G280400 Glyma.08G287800 Glyma.08G287900 Glyma.08G289800 Glyma.08G291000 Glyma.08G291400 Glyma.08G299400 Glyma.08G301000 Glyma.08G308000
Glyma.08G317300 Glyma.08G322500 Glyma.08G332100 Glyma.08G359500 Glyma.08G366600 Glyma.09G006600 Glyma.09G007800 Glyma.09G010100 Glyma.09G023800 Glyma.09G032000 Glyma.09G035600 Glyma.09G039600 Glyma.09G039700 Glyma.09G042700 Glyma.09G042900 Glyma.09G044200 Glyma.09G045500 Glyma.09G061900 Glyma.09G072500 Glyma.09G073000 Glyma.09G079600 Glyma.09G080500 Glyma.09G091400 Glyma.09G095400 Glyma.09G097300
Glyma.09G102500 Glyma.09G109500 Glyma.09G109700 Glyma.09G115400 Glyma.09G126800 Glyma.09G127100 Glyma.09G131400 Glyma.09G133200 Glyma.09G147300 Glyma.09G153700 Glyma.09G154100 Glyma.09G154600 Glyma.09G156200 Glyma.09G156400 Glyma.09G159400 Glyma.09G164000 Glyma.09G168800 Glyma.09G168900 Glyma.09G172500 Glyma.09G173500 Glyma.09G178200 Glyma.09G183700 Glyma.09G184100 Glyma.09G185200 Glyma.09G187700
Glyma.09G190800 Glyma.09G194100 Glyma.09G195800 Glyma.09G205700 Glyma.09G207400 Glyma.09G212100 Glyma.09G213000 Glyma.09G213900 Glyma.09G232700 Glyma.09G234200 Glyma.09G244500 Glyma.09G245300 Glyma.09G259000 Glyma.09G269900 Glyma.09G275400 Glyma.09G279900 Glyma.09G282900 Glyma.09G283500 Glyma.09G284300 Glyma.09G284500 Glyma.10G002700 Glyma.10G002900 Glyma.10G009800 Glyma.10G011800 Glyma.10G013700
Glyma.10G014100 Glyma.10G020200 Glyma.10G029700 Glyma.10G030300 Glyma.10G031100 Glyma.10G039900 Glyma.10G041500 Glyma.10G043900 Glyma.10G053800 Glyma.10G058600 Glyma.10G060100 Glyma.10G070600 Glyma.10G074200 Glyma.10G075200 Glyma.10G076600 Glyma.10G087700 Glyma.10G095800 Glyma.10G098500 Glyma.10G098600 Glyma.10G105000 Glyma.10G106200 Glyma.10G107600 Glyma.10G110200 Glyma.10G111800 Glyma.10G125700
Glyma.10G128200 Glyma.10G144000 Glyma.10G144400 Glyma.10G145200 Glyma.10G161200 Glyma.10G175600 Glyma.10G177800 Glyma.10G181300 Glyma.10G181400 Glyma.10G184900 Glyma.10G188000 Glyma.10G195000 Glyma.10G204600 Glyma.10G209800 Glyma.10G214700 Glyma.10G218000 Glyma.10G219900 Glyma.10G228900 Glyma.10G229800 Glyma.10G242900 Glyma.10G245500 Glyma.10G246700 Glyma.10G246800 Glyma.10G248000 Glyma.10G255800
Glyma.10G261600 Glyma.10G264700 Glyma.10G268500 Glyma.10G269000 Glyma.10G269400 Glyma.10G275600 Glyma.10G277800 Glyma.10G288100 Glyma.10G291000 Glyma.10G292700 Glyma.11G008900 Glyma.11G010500 Glyma.11G012600 Glyma.11G014500 Glyma.11G022200 Glyma.11G024200 Glyma.11G028700 Glyma.11G028900 Glyma.11G029200 Glyma.11G030000 Glyma.11G030600 Glyma.11G032200 Glyma.11G033400 Glyma.11G042100 Glyma.11G045100
Glyma.11G045900 Glyma.11G051200 Glyma.11G052600 Glyma.11G054200 Glyma.11G057300 Glyma.11G061700 Glyma.11G065200 Glyma.11G067300 Glyma.11G069700 Glyma.11G069800 Glyma.11G073800 Glyma.11G073900 Glyma.11G074900 Glyma.11G077700 Glyma.11G078000 Glyma.11G086400 Glyma.11G086900 Glyma.11G093300 Glyma.11G094800 Glyma.11G096000 Glyma.11G108200 Glyma.11G109900 Glyma.11G111800 Glyma.11G115400 Glyma.11G117900
Glyma.11G124500 Glyma.11G126200 Glyma.11G131100 Glyma.11G132100 Glyma.11G133700 Glyma.11G137000 Glyma.11G139000 Glyma.11G140300 Glyma.11G147200 Glyma.11G159300 Glyma.11G161700 Glyma.11G165500 Glyma.11G167300 Glyma.11G167800 Glyma.11G170600 Glyma.11G174000 Glyma.11G175900 Glyma.11G178800 Glyma.11G181500 Glyma.11G203700 Glyma.11G213200 Glyma.11G215300 Glyma.11G215800 Glyma.11G218100 Glyma.11G227000
Glyma.11G228000 Glyma.11G229700 Glyma.11G230200 Glyma.11G231600 Glyma.11G234900 Glyma.11G240300 Glyma.11G242200 Glyma.11G242400 Glyma.11G246100 Glyma.11G248000 Glyma.11G249200 Glyma.11G255100 Glyma.12G004900 Glyma.12G008500 Glyma.12G022100 Glyma.12G022500 Glyma.12G028000 Glyma.12G030400 Glyma.12G030500 Glyma.12G038000 Glyma.12G046700 Glyma.12G056700 Glyma.12G065500 Glyma.12G068600 Glyma.12G072800
Glyma.12G073100 Glyma.12G075200 Glyma.12G078300 Glyma.12G085500 Glyma.12G098000 Glyma.12G099100 Glyma.12G104900 Glyma.12G112800 Glyma.12G123200 Glyma.12G129800 Glyma.12G136100 Glyma.12G137200 Glyma.12G144700 Glyma.12G152400 Glyma.12G154500 Glyma.12G154600 Glyma.12G164400 Glyma.12G171000 Glyma.12G173700 Glyma.12G180000 Glyma.12G190600 Glyma.12G206300 Glyma.12G207300 Glyma.12G209600 Glyma.12G213400
Glyma.12G213700 Glyma.12G214700 Glyma.12G215100 Glyma.12G221400 Glyma.12G224800 Glyma.12G225700 Glyma.12G228500 Glyma.13G006000 Glyma.13G012000 Glyma.13G015400 Glyma.13G016000 Glyma.13G019500 Glyma.13G021000 Glyma.13G022300 Glyma.13G022600 Glyma.13G024200 Glyma.13G028300 Glyma.13G038300 Glyma.13G041600 Glyma.13G044400 Glyma.13G047100 Glyma.13G059000 Glyma.13G062200 Glyma.13G067100 Glyma.13G077800
Glyma.13G078300 Glyma.13G078500 Glyma.13G079800 Glyma.13G089800 Glyma.13G098400 Glyma.13G100100 Glyma.13G101400 Glyma.13G102000 Glyma.13G103000 Glyma.13G103100 Glyma.13G104000 Glyma.13G110200 Glyma.13G111700 Glyma.13G117300 Glyma.13G118600 Glyma.13G119400 Glyma.13G121200 Glyma.13G122400 Glyma.13G124700 Glyma.13G126400 Glyma.13G129500 Glyma.13G145000 Glyma.13G147300 Glyma.13G152300 Glyma.13G157100
Glyma.13G159400 Glyma.13G165000 Glyma.13G166200 Glyma.13G182700 Glyma.13G183800 Glyma.13G190300 Glyma.13G195200 Glyma.13G198100 Glyma.13G206700 Glyma.13G207100 Glyma.13G210900 Glyma.13G215600 Glyma.13G218700 Glyma.13G231100 Glyma.13G233800 Glyma.13G236500 Glyma.13G236800 Glyma.13G237600 Glyma.13G239200 Glyma.13G239300 Glyma.13G244500 Glyma.13G248800 Glyma.13G249500 Glyma.13G249600 Glyma.13G254400
Glyma.13G259700 Glyma.13G266700 Glyma.13G272600 Glyma.13G275200 Glyma.13G280000 Glyma.13G283300 Glyma.13G290500 Glyma.13G291700 Glyma.13G293600 Glyma.13G296800 Glyma.13G307300 Glyma.13G311100 Glyma.13G314100 Glyma.13G315400 Glyma.13G315900 Glyma.13G320800 Glyma.13G330700 Glyma.13G338700 Glyma.13G350000 Glyma.13G364500 Glyma.14G004800 Glyma.14G010000 Glyma.14G010400 Glyma.14G012200 Glyma.14G013400
Glyma.14G020000 Glyma.14G021100 Glyma.14G028600 Glyma.14G045300 Glyma.14G046600 Glyma.14G062000 Glyma.14G063400 Glyma.14G073600 Glyma.14G079000 Glyma.14G089000 Glyma.14G090500 Glyma.14G101800 Glyma.14G102600 Glyma.14G104700 Glyma.14G110000 Glyma.14G114300 Glyma.14G118500 Glyma.14G124500 Glyma.14G125400 Glyma.14G141900 Glyma.14G143600 Glyma.14G145200 Glyma.14G145500 Glyma.14G153200 Glyma.14G153600
Glyma.14G153800 Glyma.14G168600 Glyma.14G173500 Glyma.14G173900 Glyma.14G175900 Glyma.14G178800 Glyma.14G188500 Glyma.14G190200 Glyma.14G196900 Glyma.14G210800 Glyma.14G214500 Glyma.14G216200 Glyma.14G221500 Glyma.14G222100 Glyma.15G001100 Glyma.15G004600 Glyma.15G006600 Glyma.15G008300 Glyma.15G015400 Glyma.15G017700 Glyma.15G025500 Glyma.15G028900 Glyma.15G030300 Glyma.15G049600 Glyma.15G057700
Glyma.15G064700 Glyma.15G071400 Glyma.15G080300 Glyma.15G087100 Glyma.15G094900 Glyma.15G095200 Glyma.15G095800 Glyma.15G102900 Glyma.15G107000 Glyma.15G113700 Glyma.15G116100 Glyma.15G129500 Glyma.15G144800 Glyma.15G144900 Glyma.15G148900 Glyma.15G150300 Glyma.15G156400 Glyma.15G162800 Glyma.15G164000 Glyma.15G168200 Glyma.15G168400 Glyma.15G180400 Glyma.15G180700 Glyma.15G180800 Glyma.15G181400
Glyma.15G191800 Glyma.15G197600 Glyma.15G197700 Glyma.15G201900 Glyma.15G217500 Glyma.15G225400 Glyma.15G225600 Glyma.15G226200 Glyma.15G228400 Glyma.15G229500 Glyma.15G234100 Glyma.15G234300 Glyma.15G242800 Glyma.15G244700 Glyma.15G246400 Glyma.15G251100 Glyma.15G252700 Glyma.15G256500 Glyma.15G256600 Glyma.15G266600 Glyma.15G267000 Glyma.16G000100 Glyma.16G001400 Glyma.16G003300 Glyma.16G004000
Glyma.16G004100 Glyma.16G014800 Glyma.16G018000 Glyma.16G023400 Glyma.16G026200 Glyma.16G027400 Glyma.16G029000 Glyma.16G030400 Glyma.16G030900 Glyma.16G041500 Glyma.16G043800 Glyma.16G050300 Glyma.16G057800 Glyma.16G066700 Glyma.16G070000 Glyma.16G080200 Glyma.16G083000 Glyma.16G086600 Glyma.16G093300 Glyma.16G097400 Glyma.16G099300 Glyma.16G101800 Glyma.16G108000 Glyma.16G108300 Glyma.16G115100
Glyma.16G122500 Glyma.16G125500 Glyma.16G128800 Glyma.16G129800 Glyma.16G139600 Glyma.16G144700 Glyma.16G147800 Glyma.16G149600 Glyma.16G150000 Glyma.16G153500 Glyma.16G156700 Glyma.16G164200 Glyma.16G177200 Glyma.16G179800 Glyma.16G183000 Glyma.16G185300 Glyma.16G185500 Glyma.16G186900 Glyma.16G187000 Glyma.16G188100 Glyma.16G196100 Glyma.16G201500 Glyma.16G204600 Glyma.16G204700 Glyma.16G205100
Glyma.16G206900 Glyma.16G210700 Glyma.16G218400 Glyma.17G012000 Glyma.17G012100 Glyma.17G015400 Glyma.17G030900 Glyma.17G038100 Glyma.17G039000 Glyma.17G048000 Glyma.17G049200 Glyma.17G049500 Glyma.17G053800 Glyma.17G056200 Glyma.17G057100 Glyma.17G058300 Glyma.17G058700 Glyma.17G059800 Glyma.17G061400 Glyma.17G063000 Glyma.17G076500 Glyma.17G077600 Glyma.17G082200 Glyma.17G083200 Glyma.17G086000
Glyma.17G092100 Glyma.17G094200 Glyma.17G098200 Glyma.17G098900 Glyma.17G105200 Glyma.17G106100 Glyma.17G112800 Glyma.17G113500 Glyma.17G113900 Glyma.17G115700 Glyma.17G133800 Glyma.17G136600 Glyma.17G138100 Glyma.17G139000 Glyma.17G142900 Glyma.17G143600 Glyma.17G147100 Glyma.17G150300 Glyma.17G155500 Glyma.17G156200 Glyma.17G156600 Glyma.17G157600 Glyma.17G158100 Glyma.17G162000 Glyma.17G163500
Glyma.17G164400 Glyma.17G166800 Glyma.17G170000 Glyma.17G176400 Glyma.17G179000 Glyma.17G180500 Glyma.17G180700 Glyma.17G185800 Glyma.17G186700 Glyma.17G192200 Glyma.17G198000 Glyma.17G206000 Glyma.17G210600 Glyma.17G211700 Glyma.17G212900 Glyma.17G224800 Glyma.17G228800 Glyma.17G230900 Glyma.17G235200 Glyma.17G240100 Glyma.17G246100 Glyma.17G246200 Glyma.17G248800 Glyma.17G254000 Glyma.17G258700
Glyma.17G260400 Glyma.18G005300 Glyma.18G011100 Glyma.18G014300 Glyma.18G014700 Glyma.18G014900 Glyma.18G015900 Glyma.18G021300 Glyma.18G021900 Glyma.18G034400 Glyma.18G039400 Glyma.18G041300 Glyma.18G050100 Glyma.18G050300 Glyma.18G050400 Glyma.18G054800 Glyma.18G057000 Glyma.18G066100 Glyma.18G070400 Glyma.18G074800 Glyma.18G092400 Glyma.18G092500 Glyma.18G094700 Glyma.18G096800 Glyma.18G099500
Glyma.18G103200 Glyma.18G108200 Glyma.18G117300 Glyma.18G119100 Glyma.18G123900 Glyma.18G133000 Glyma.18G133200 Glyma.18G137700 Glyma.18G143100 Glyma.18G149100 Glyma.18G151700 Glyma.18G154900 Glyma.18G155900 Glyma.18G157600 Glyma.18G171200 Glyma.18G177100 Glyma.18G177600 Glyma.18G185600 Glyma.18G189100 Glyma.18G198500 Glyma.18G201400 Glyma.18G206100 Glyma.18G212100 Glyma.18G220100 Glyma.18G234900
Glyma.18G238400 Glyma.18G239400 Glyma.18G245800 Glyma.18G246600 Glyma.18G247400 Glyma.18G282500 Glyma.18G299200 Glyma.18G300300 Glyma.19G007600 Glyma.19G007900 Glyma.19G012400 Glyma.19G018000 Glyma.19G021200 Glyma.19G030600 Glyma.19G032200 Glyma.19G034700 Glyma.19G037600 Glyma.19G040600 Glyma.19G044700 Glyma.19G045200 Glyma.19G045600 Glyma.19G046600 Glyma.19G046800 Glyma.19G050300 Glyma.19G050700
Glyma.19G054200 Glyma.19G057600 Glyma.19G067500 Glyma.19G070400 Glyma.19G080600 Glyma.19G088100 Glyma.19G092000 Glyma.19G093100 Glyma.19G095100 Glyma.19G097100 Glyma.19G100900 Glyma.19G103000 Glyma.19G103900 Glyma.19G108000 Glyma.19G108400 Glyma.19G111400 Glyma.19G111900 Glyma.19G119000 Glyma.19G122500 Glyma.19G127400 Glyma.19G136300 Glyma.19G140300 Glyma.19G145400 Glyma.19G158700 Glyma.19G186800
Glyma.19G199200 Glyma.19G200300 Glyma.19G212600 Glyma.19G212700 Glyma.19G221700 Glyma.19G223900 Glyma.19G238700 Glyma.19G245200 Glyma.19G247400 Glyma.19G255800 Glyma.20G008800 Glyma.20G014300 Glyma.20G017300 Glyma.20G026200 Glyma.20G029900 Glyma.20G033800 Glyma.20G037800 Glyma.20G040000 Glyma.20G041700 Glyma.20G042800 Glyma.20G043300 Glyma.20G044000 Glyma.20G054700 Glyma.20G061800 Glyma.20G069000
Glyma.20G070400 Glyma.20G072000 Glyma.20G075700 Glyma.20G077700 Glyma.20G080200 Glyma.20G083500 Glyma.20G087500 Glyma.20G088200 Glyma.20G094700 Glyma.20G095000 Glyma.20G096700 Glyma.20G097300 Glyma.20G100200 Glyma.20G111800 Glyma.20G114300 Glyma.20G115000 Glyma.20G115100 Glyma.20G121700 Glyma.20G122200 Glyma.20G122500 Glyma.20G123700 Glyma.20G124000 Glyma.20G125100 Glyma.20G130900 Glyma.20G135700
Glyma.20G137600 Glyma.20G141600 Glyma.20G144000 Glyma.20G146100 Glyma.20G162000 Glyma.20G164200 Glyma.20G167100 Glyma.20G177200 Glyma.20G177500 Glyma.20G177800 Glyma.20G180100 Glyma.20G180800 Glyma.20G183500 Glyma.20G185300 Glyma.20G185900 Glyma.20G188000 Glyma.20G189400 Glyma.20G193500 Glyma.20G199700 Glyma.20G210000 Glyma.20G211000 Glyma.20G212300 Glyma.20G222000 Glyma.20G229700 Glyma.20G231000
Glyma.20G234400 Glyma.20G249400 Glyma.20G249900 Glyma.U001600 Glyma.U002100 Glyma.U013300 Glyma.U015600 Glyma.U017800 Glyma.U021900 Glyma.U022100 Glyma.U026800 Glyma.U028700 Glyma.U038400 Glyma.U038500

Regulon: Glyma.19G222200 targets
